Ether lipid biosynthesis in Collichthys lucidus

Class: Glycerolipid metabolism. Proteins placed by automatic annotation (unreviewed entries).

Member: alkylglycerone-phosphate synthase (EC 2.5.1.26). Genes: D9C73_001493 (A0A4U5TZM8), D9C73_001498 (A0A4U5U036)
  a long chain fatty alcohol + a 1-acylglycerone 3-phosphate = a 1-O-alkylglycerone 3-phosphate + a long-chain fatty acid + H(+) [RHEA:36171]
  1-hexadecanoylglycerone 3-phosphate + hexadecan-1-ol = 1-O-hexadecylglycerone 3-phosphate + hexadecanoate + H(+) [RHEA:40659]
  1-hexadecanoylglycerone 3-phosphate + a long-chain fatty acid = a 1-acylglycerone 3-phosphate + hexadecanoate [RHEA:40727]
